Organism: Mus musculus
Source: Rat Genome Database Pathway Ontology annotations
Evidence codes: IEA electronic annotation

Genes annotated directly: IEA from KEGG (31):
Prkca Ifng Ido1 Fasl Gnaq Hbb-b2 Plcb1 Ido2 Plcb2 Tlr9 Fas Il10 Hba-a2 Lama4 Hbb-b1 Vcam1 Il12b Il12a Icam1 Sele Thop1 Il1b Plcb3 Myd88 Tnf
Il6 Prkcb Il18 F2rl1 Apoa1 Plcb4

Pathway: sleeping sickness pathway
Trypanosoma brucei, a protozoan parasite, is the causative agent of sleeping sickness, also known as the African trypanosomiasis, as its vector is the tsetse fly common to sub-Saharan Africa. Several pro-inflammatory cytokines are overactivated. The neurological damage the infection causes is irreversible and the disease is fatal.
Identifier: PW:0001049
Synonyms: African sleeping sickness pathway; African trypanosomiasis pathway; Trypanosoma brucei infection pathway
Parent terms: is a trypanosomiasis pathway
